Organism: Trifolium pratense
Source: PlantRegMap
Method: promoter scan with the factor's binding motif, no further support

Genes with the motif in their promoter (577):
Tp57577_TGAC_v2_gene4287, Tp57577_TGAC_v2_gene15751, Tp57577_TGAC_v2_gene31422, Tp57577_TGAC_v2_gene8096, Tp57577_TGAC_v2_gene21162, Tp57577_TGAC_v2_gene29981, Tp57577_TGAC_v2_gene1829, Tp57577_TGAC_v2_gene24235, Tp57577_TGAC_v2_gene11270, Tp57577_TGAC_v2_gene6947, Tp57577_TGAC_v2_gene30801, Tp57577_TGAC_v2_gene39586, Tp57577_TGAC_v2_gene17990, Tp57577_TGAC_v2_gene10237, Tp57577_TGAC_v2_gene14233, Tp57577_TGAC_v2_gene28980, Tp57577_TGAC_v2_gene20889, Tp57577_TGAC_v2_gene18137, Tp57577_TGAC_v2_gene22732, Tp57577_TGAC_v2_gene11498, Tp57577_TGAC_v2_gene7887, Tp57577_TGAC_v2_gene4601, Tp57577_TGAC_v2_gene20356, Tp57577_TGAC_v2_gene3921, Tp57577_TGAC_v2_gene33927,
Tp57577_TGAC_v2_gene10708, Tp57577_TGAC_v2_gene37841, Tp57577_TGAC_v2_gene9600, Tp57577_TGAC_v2_gene21265, Tp57577_TGAC_v2_gene9134, Tp57577_TGAC_v2_gene38255, Tp57577_TGAC_v2_gene35589, Tp57577_TGAC_v2_gene23093, Tp57577_TGAC_v2_gene26030, Tp57577_TGAC_v2_gene29995, Tp57577_TGAC_v2_gene29404, Tp57577_TGAC_v2_gene38960, Tp57577_TGAC_v2_gene29820, Tp57577_TGAC_v2_gene22901, Tp57577_TGAC_v2_gene32497, Tp57577_TGAC_v2_gene35304, Tp57577_TGAC_v2_gene20637, Tp57577_TGAC_v2_gene13539, Tp57577_TGAC_v2_gene2796, Tp57577_TGAC_v2_gene25404, Tp57577_TGAC_v2_gene5562, Tp57577_TGAC_v2_gene34550, Tp57577_TGAC_v2_gene31124, Tp57577_TGAC_v2_gene29134, Tp57577_TGAC_v2_gene37721,
Tp57577_TGAC_v2_gene3889, Tp57577_TGAC_v2_gene11658, Tp57577_TGAC_v2_gene10967, Tp57577_TGAC_v2_gene19060, Tp57577_TGAC_v2_gene28885, Tp57577_TGAC_v2_gene25335, Tp57577_TGAC_v2_gene27170, Tp57577_TGAC_v2_gene9784, Tp57577_TGAC_v2_gene37714, Tp57577_TGAC_v2_gene35366, Tp57577_TGAC_v2_gene5133, Tp57577_TGAC_v2_gene21956, Tp57577_TGAC_v2_gene3169, Tp57577_TGAC_v2_gene10553, Tp57577_TGAC_v2_gene6659, Tp57577_TGAC_v2_gene12615, Tp57577_TGAC_v2_gene16221, Tp57577_TGAC_v2_gene28102, Tp57577_TGAC_v2_gene13273, Tp57577_TGAC_v2_gene6012, Tp57577_TGAC_v2_gene20699, Tp57577_TGAC_v2_gene4315, Tp57577_TGAC_v2_gene35724, Tp57577_TGAC_v2_gene31338, Tp57577_TGAC_v2_gene17946,
Tp57577_TGAC_v2_gene34424, Tp57577_TGAC_v2_gene27343, Tp57577_TGAC_v2_gene23685, Tp57577_TGAC_v2_gene7841, Tp57577_TGAC_v2_gene11297, Tp57577_TGAC_v2_gene36377, Tp57577_TGAC_v2_gene25026, Tp57577_TGAC_v2_gene19141, Tp57577_TGAC_v2_gene9106, Tp57577_TGAC_v2_gene38431, Tp57577_TGAC_v2_gene27585, Tp57577_TGAC_v2_gene27097, Tp57577_TGAC_v2_gene10664, Tp57577_TGAC_v2_gene37680, Tp57577_TGAC_v2_gene23486, Tp57577_TGAC_v2_gene28150, Tp57577_TGAC_v2_gene37742, Tp57577_TGAC_v2_gene16963, Tp57577_TGAC_v2_gene23168, Tp57577_TGAC_v2_gene10661, Tp57577_TGAC_v2_gene1154, Tp57577_TGAC_v2_gene23715, Tp57577_TGAC_v2_gene6130, Tp57577_TGAC_v2_gene15433, Tp57577_TGAC_v2_gene1649,
Tp57577_TGAC_v2_gene24364, Tp57577_TGAC_v2_gene34995, Tp57577_TGAC_v2_gene15542, Tp57577_TGAC_v2_gene23421, Tp57577_TGAC_v2_gene14888, Tp57577_TGAC_v2_gene27906, Tp57577_TGAC_v2_gene40232, Tp57577_TGAC_v2_gene33602, Tp57577_TGAC_v2_gene15899, Tp57577_TGAC_v2_gene39270, Tp57577_TGAC_v2_gene9899, Tp57577_TGAC_v2_gene39810, Tp57577_TGAC_v2_gene12871, Tp57577_TGAC_v2_gene30178, Tp57577_TGAC_v2_gene35173, Tp57577_TGAC_v2_gene18630, Tp57577_TGAC_v2_gene39483, Tp57577_TGAC_v2_gene3251, Tp57577_TGAC_v2_gene39456, Tp57577_TGAC_v2_gene30175, Tp57577_TGAC_v2_gene1877, Tp57577_TGAC_v2_gene2857, Tp57577_TGAC_v2_gene36740, Tp57577_TGAC_v2_gene13073, Tp57577_TGAC_v2_gene35817,
Tp57577_TGAC_v2_gene24642, Tp57577_TGAC_v2_gene36729, Tp57577_TGAC_v2_gene416, Tp57577_TGAC_v2_gene166, Tp57577_TGAC_v2_gene21093, Tp57577_TGAC_v2_gene36829, Tp57577_TGAC_v2_gene30085, Tp57577_TGAC_v2_gene35442, Tp57577_TGAC_v2_gene22022, Tp57577_TGAC_v2_gene21631, Tp57577_TGAC_v2_gene5783, Tp57577_TGAC_v2_gene31764, Tp57577_TGAC_v2_gene39903, Tp57577_TGAC_v2_gene40334, Tp57577_TGAC_v2_gene2381, Tp57577_TGAC_v2_gene38306, Tp57577_TGAC_v2_gene32512, Tp57577_TGAC_v2_gene27418, Tp57577_TGAC_v2_gene40597, Tp57577_TGAC_v2_gene4996, Tp57577_TGAC_v2_gene37851, Tp57577_TGAC_v2_gene37132, Tp57577_TGAC_v2_gene35330, Tp57577_TGAC_v2_gene20534, Tp57577_TGAC_v2_gene29047,
Tp57577_TGAC_v2_gene14252, Tp57577_TGAC_v2_gene29520, Tp57577_TGAC_v2_gene3588, Tp57577_TGAC_v2_gene33340, Tp57577_TGAC_v2_gene19182, Tp57577_TGAC_v2_gene14521, Tp57577_TGAC_v2_gene8185, Tp57577_TGAC_v2_gene19383, Tp57577_TGAC_v2_gene30787, Tp57577_TGAC_v2_gene2977, Tp57577_TGAC_v2_gene14087, Tp57577_TGAC_v2_gene21335, Tp57577_TGAC_v2_gene15684, Tp57577_TGAC_v2_gene15103, Tp57577_TGAC_v2_gene4088, Tp57577_TGAC_v2_gene32156, Tp57577_TGAC_v2_gene38032, Tp57577_TGAC_v2_gene38276, Tp57577_TGAC_v2_gene32262, Tp57577_TGAC_v2_gene11212, Tp57577_TGAC_v2_gene5611, Tp57577_TGAC_v2_gene21842, Tp57577_TGAC_v2_gene17932, Tp57577_TGAC_v2_gene8136, Tp57577_TGAC_v2_gene19848,
Tp57577_TGAC_v2_gene3884, Tp57577_TGAC_v2_gene12235, Tp57577_TGAC_v2_gene36890, Tp57577_TGAC_v2_gene17037, Tp57577_TGAC_v2_gene39054, Tp57577_TGAC_v2_gene31874, Tp57577_TGAC_v2_gene6892, Tp57577_TGAC_v2_gene11792, Tp57577_TGAC_v2_gene37020, Tp57577_TGAC_v2_gene22436, Tp57577_TGAC_v2_gene21345, Tp57577_TGAC_v2_gene32137, Tp57577_TGAC_v2_gene3005, Tp57577_TGAC_v2_gene25050, Tp57577_TGAC_v2_gene30306, Tp57577_TGAC_v2_gene15435, Tp57577_TGAC_v2_gene21977, Tp57577_TGAC_v2_gene11553, Tp57577_TGAC_v2_gene18227, Tp57577_TGAC_v2_gene22013, Tp57577_TGAC_v2_gene38624, Tp57577_TGAC_v2_gene25699, Tp57577_TGAC_v2_gene19859, Tp57577_TGAC_v2_gene34657, Tp57577_TGAC_v2_gene2146,
Tp57577_TGAC_v2_gene38243, Tp57577_TGAC_v2_gene37152, Tp57577_TGAC_v2_gene8159, Tp57577_TGAC_v2_gene29194, Tp57577_TGAC_v2_gene23646, Tp57577_TGAC_v2_gene21940, Tp57577_TGAC_v2_gene35979, Tp57577_TGAC_v2_gene307, Tp57577_TGAC_v2_gene33692, Tp57577_TGAC_v2_gene13320, Tp57577_TGAC_v2_gene24458, Tp57577_TGAC_v2_gene7544, Tp57577_TGAC_v2_gene34542, Tp57577_TGAC_v2_gene21038, Tp57577_TGAC_v2_gene6723, Tp57577_TGAC_v2_gene35064, Tp57577_TGAC_v2_gene30894, Tp57577_TGAC_v2_gene33275, Tp57577_TGAC_v2_gene33268, Tp57577_TGAC_v2_gene21898, Tp57577_TGAC_v2_gene23477, Tp57577_TGAC_v2_gene35660, Tp57577_TGAC_v2_gene15614, Tp57577_TGAC_v2_gene25202, Tp57577_TGAC_v2_gene16563,
Tp57577_TGAC_v2_gene2555, Tp57577_TGAC_v2_gene3062, Tp57577_TGAC_v2_gene4567, Tp57577_TGAC_v2_gene16817, Tp57577_TGAC_v2_gene34493, Tp57577_TGAC_v2_gene21378, Tp57577_TGAC_v2_gene11382, Tp57577_TGAC_v2_gene14090, Tp57577_TGAC_v2_gene33603, Tp57577_TGAC_v2_gene28758, Tp57577_TGAC_v2_gene40094, Tp57577_TGAC_v2_gene23401, Tp57577_TGAC_v2_gene38739, Tp57577_TGAC_v2_gene32260, Tp57577_TGAC_v2_gene2217, Tp57577_TGAC_v2_gene32457, Tp57577_TGAC_v2_gene14093, Tp57577_TGAC_v2_gene31887, Tp57577_TGAC_v2_gene24455, Tp57577_TGAC_v2_gene4247, Tp57577_TGAC_v2_gene4998, Tp57577_TGAC_v2_gene30462, Tp57577_TGAC_v2_gene20846, Tp57577_TGAC_v2_gene18230, Tp57577_TGAC_v2_gene18530,
Tp57577_TGAC_v2_gene7767, Tp57577_TGAC_v2_gene31463, Tp57577_TGAC_v2_gene27469, Tp57577_TGAC_v2_gene39289, Tp57577_TGAC_v2_gene24742, Tp57577_TGAC_v2_gene30509, Tp57577_TGAC_v2_gene8802, Tp57577_TGAC_v2_gene12021, Tp57577_TGAC_v2_gene21485, Tp57577_TGAC_v2_gene9424, Tp57577_TGAC_v2_gene33311, Tp57577_TGAC_v2_gene11168, Tp57577_TGAC_v2_gene39411, Tp57577_TGAC_v2_gene1339, Tp57577_TGAC_v2_gene14602, Tp57577_TGAC_v2_gene8271, Tp57577_TGAC_v2_gene14430, Tp57577_TGAC_v2_gene28264, Tp57577_TGAC_v2_gene19670, Tp57577_TGAC_v2_gene25220, Tp57577_TGAC_v2_gene20818, Tp57577_TGAC_v2_gene22980, Tp57577_TGAC_v2_gene25901, Tp57577_TGAC_v2_gene20779, Tp57577_TGAC_v2_gene4264,
Tp57577_TGAC_v2_gene14290, Tp57577_TGAC_v2_gene35377, Tp57577_TGAC_v2_gene37671, Tp57577_TGAC_v2_gene21952, Tp57577_TGAC_v2_gene23853, Tp57577_TGAC_v2_gene22566, Tp57577_TGAC_v2_gene575, Tp57577_TGAC_v2_gene1163, Tp57577_TGAC_v2_gene32441, Tp57577_TGAC_v2_gene9933, Tp57577_TGAC_v2_gene24034, Tp57577_TGAC_v2_gene5559, Tp57577_TGAC_v2_gene28493, Tp57577_TGAC_v2_gene33651, Tp57577_TGAC_v2_gene40868, Tp57577_TGAC_v2_gene28534, Tp57577_TGAC_v2_gene12207, Tp57577_TGAC_v2_gene23430, Tp57577_TGAC_v2_gene25384, Tp57577_TGAC_v2_gene28360, Tp57577_TGAC_v2_gene1532, Tp57577_TGAC_v2_gene2159, Tp57577_TGAC_v2_gene34126, Tp57577_TGAC_v2_gene25846, Tp57577_TGAC_v2_gene18984,
Tp57577_TGAC_v2_gene33345, Tp57577_TGAC_v2_gene23068, Tp57577_TGAC_v2_gene22246, Tp57577_TGAC_v2_gene17439, Tp57577_TGAC_v2_gene3210, Tp57577_TGAC_v2_gene32496, Tp57577_TGAC_v2_gene20817, Tp57577_TGAC_v2_gene29364, Tp57577_TGAC_v2_gene10964, Tp57577_TGAC_v2_gene5043, Tp57577_TGAC_v2_gene13724, Tp57577_TGAC_v2_gene14361, Tp57577_TGAC_v2_gene27107, Tp57577_TGAC_v2_gene24778, Tp57577_TGAC_v2_gene31281, Tp57577_TGAC_v2_gene21706, Tp57577_TGAC_v2_gene18458, Tp57577_TGAC_v2_gene33426, Tp57577_TGAC_v2_gene1932, Tp57577_TGAC_v2_gene10490, Tp57577_TGAC_v2_gene24079, Tp57577_TGAC_v2_gene1322, Tp57577_TGAC_v2_gene599, Tp57577_TGAC_v2_gene17814, Tp57577_TGAC_v2_gene28543,
Tp57577_TGAC_v2_gene34564, Tp57577_TGAC_v2_gene7286, Tp57577_TGAC_v2_gene24668, Tp57577_TGAC_v2_gene27659, Tp57577_TGAC_v2_gene2502, Tp57577_TGAC_v2_gene22223, Tp57577_TGAC_v2_gene38642, Tp57577_TGAC_v2_gene14082, Tp57577_TGAC_v2_gene27787, Tp57577_TGAC_v2_gene7595, Tp57577_TGAC_v2_gene34667, Tp57577_TGAC_v2_gene27011, Tp57577_TGAC_v2_gene11305, Tp57577_TGAC_v2_gene21294, Tp57577_TGAC_v2_gene32061, Tp57577_TGAC_v2_gene16070, Tp57577_TGAC_v2_gene11844, Tp57577_TGAC_v2_gene9223, Tp57577_TGAC_v2_gene11690, Tp57577_TGAC_v2_gene11969, Tp57577_TGAC_v2_gene18844, Tp57577_TGAC_v2_gene17705, Tp57577_TGAC_v2_gene26059, Tp57577_TGAC_v2_gene10284, Tp57577_TGAC_v2_gene2197,
Tp57577_TGAC_v2_gene16381, Tp57577_TGAC_v2_gene38272, Tp57577_TGAC_v2_gene22875, Tp57577_TGAC_v2_gene19806, Tp57577_TGAC_v2_gene9821, Tp57577_TGAC_v2_gene30589, Tp57577_TGAC_v2_gene4705, Tp57577_TGAC_v2_gene23171, Tp57577_TGAC_v2_gene30249, Tp57577_TGAC_v2_gene22020, Tp57577_TGAC_v2_gene5854, Tp57577_TGAC_v2_gene9911, Tp57577_TGAC_v2_gene13069, Tp57577_TGAC_v2_gene5352, Tp57577_TGAC_v2_gene27746, Tp57577_TGAC_v2_gene26053, Tp57577_TGAC_v2_gene28903, Tp57577_TGAC_v2_gene3637, Tp57577_TGAC_v2_gene31278, Tp57577_TGAC_v2_gene21281, Tp57577_TGAC_v2_gene11868, Tp57577_TGAC_v2_gene36141, Tp57577_TGAC_v2_gene24968, Tp57577_TGAC_v2_gene34259, Tp57577_TGAC_v2_gene617,
Tp57577_TGAC_v2_gene29370, Tp57577_TGAC_v2_gene9397, Tp57577_TGAC_v2_gene19784, Tp57577_TGAC_v2_gene33135, Tp57577_TGAC_v2_gene21663, Tp57577_TGAC_v2_gene11204, Tp57577_TGAC_v2_gene37350, Tp57577_TGAC_v2_gene22236, Tp57577_TGAC_v2_gene1144, Tp57577_TGAC_v2_gene33698, Tp57577_TGAC_v2_gene6638, Tp57577_TGAC_v2_gene25510, Tp57577_TGAC_v2_gene22611, Tp57577_TGAC_v2_gene14750, Tp57577_TGAC_v2_gene37321, Tp57577_TGAC_v2_gene17212, Tp57577_TGAC_v2_gene9170, Tp57577_TGAC_v2_gene36846, Tp57577_TGAC_v2_gene34471, Tp57577_TGAC_v2_gene33945, Tp57577_TGAC_v2_gene21484, Tp57577_TGAC_v2_gene34868, Tp57577_TGAC_v2_gene14743, Tp57577_TGAC_v2_gene18689, Tp57577_TGAC_v2_gene29171,
Tp57577_TGAC_v2_gene16238, Tp57577_TGAC_v2_gene21247, Tp57577_TGAC_v2_gene1152, Tp57577_TGAC_v2_gene21887, Tp57577_TGAC_v2_gene25037, Tp57577_TGAC_v2_gene4032, Tp57577_TGAC_v2_gene7238, Tp57577_TGAC_v2_gene40621, Tp57577_TGAC_v2_gene24820, Tp57577_TGAC_v2_gene32357, Tp57577_TGAC_v2_gene7998, Tp57577_TGAC_v2_gene39267, Tp57577_TGAC_v2_gene2169, Tp57577_TGAC_v2_gene13625, Tp57577_TGAC_v2_gene9739, Tp57577_TGAC_v2_gene21538, Tp57577_TGAC_v2_gene8175, Tp57577_TGAC_v2_gene8156, Tp57577_TGAC_v2_gene6205, Tp57577_TGAC_v2_gene9891, Tp57577_TGAC_v2_gene1441, Tp57577_TGAC_v2_gene9966, Tp57577_TGAC_v2_gene370, Tp57577_TGAC_v2_gene21166, Tp57577_TGAC_v2_gene33447,
Tp57577_TGAC_v2_gene40226, Tp57577_TGAC_v2_gene38560, Tp57577_TGAC_v2_gene30727, Tp57577_TGAC_v2_gene4073, Tp57577_TGAC_v2_gene4477, Tp57577_TGAC_v2_gene39024, Tp57577_TGAC_v2_gene14426, Tp57577_TGAC_v2_gene7642, Tp57577_TGAC_v2_gene31125, Tp57577_TGAC_v2_gene3570, Tp57577_TGAC_v2_gene18278, Tp57577_TGAC_v2_gene10116, Tp57577_TGAC_v2_gene20203, Tp57577_TGAC_v2_gene5550, Tp57577_TGAC_v2_gene5916, Tp57577_TGAC_v2_gene17427, Tp57577_TGAC_v2_gene4853, Tp57577_TGAC_v2_gene23752, Tp57577_TGAC_v2_gene4128, Tp57577_TGAC_v2_gene27699, Tp57577_TGAC_v2_gene23668, Tp57577_TGAC_v2_gene32656, Tp57577_TGAC_v2_gene27339, Tp57577_TGAC_v2_gene25126, Tp57577_TGAC_v2_gene24188,
Tp57577_TGAC_v2_gene1951, Tp57577_TGAC_v2_gene30607, Tp57577_TGAC_v2_gene31435, Tp57577_TGAC_v2_gene8866, Tp57577_TGAC_v2_gene11927, Tp57577_TGAC_v2_gene28373, Tp57577_TGAC_v2_gene30611, Tp57577_TGAC_v2_gene5623, Tp57577_TGAC_v2_gene20704, Tp57577_TGAC_v2_gene23885, Tp57577_TGAC_v2_gene17594, Tp57577_TGAC_v2_gene23412, Tp57577_TGAC_v2_gene21893, Tp57577_TGAC_v2_gene13388, Tp57577_TGAC_v2_gene1876, Tp57577_TGAC_v2_gene21523, Tp57577_TGAC_v2_gene38110, Tp57577_TGAC_v2_gene38562, Tp57577_TGAC_v2_gene34656, Tp57577_TGAC_v2_gene16252, Tp57577_TGAC_v2_gene24852, Tp57577_TGAC_v2_gene34051, Tp57577_TGAC_v2_gene22018, Tp57577_TGAC_v2_gene12727, Tp57577_TGAC_v2_gene31335,
Tp57577_TGAC_v2_gene11642, Tp57577_TGAC_v2_gene38944, Tp57577_TGAC_v2_gene16078, Tp57577_TGAC_v2_gene34902, Tp57577_TGAC_v2_gene4653, Tp57577_TGAC_v2_gene22358, Tp57577_TGAC_v2_gene2752, Tp57577_TGAC_v2_gene35824, Tp57577_TGAC_v2_gene5462, Tp57577_TGAC_v2_gene19118, Tp57577_TGAC_v2_gene2761, Tp57577_TGAC_v2_gene35587, Tp57577_TGAC_v2_gene6997, Tp57577_TGAC_v2_gene37692, Tp57577_TGAC_v2_gene10849, Tp57577_TGAC_v2_gene543, Tp57577_TGAC_v2_gene30495, Tp57577_TGAC_v2_gene3630, Tp57577_TGAC_v2_gene27274, Tp57577_TGAC_v2_gene13341, Tp57577_TGAC_v2_gene37090, Tp57577_TGAC_v2_gene39155, Tp57577_TGAC_v2_gene7171, Tp57577_TGAC_v2_gene21834, Tp57577_TGAC_v2_gene24841,
Tp57577_TGAC_v2_gene21462, Tp57577_TGAC_v2_gene39739, Tp57577_TGAC_v2_gene2611, Tp57577_TGAC_v2_gene15351, Tp57577_TGAC_v2_gene1330, Tp57577_TGAC_v2_gene984, Tp57577_TGAC_v2_gene29069, Tp57577_TGAC_v2_gene31689, Tp57577_TGAC_v2_gene30205, Tp57577_TGAC_v2_gene13194, Tp57577_TGAC_v2_gene33273, Tp57577_TGAC_v2_gene10133, Tp57577_TGAC_v2_gene24306, Tp57577_TGAC_v2_gene12517, Tp57577_TGAC_v2_gene11225, Tp57577_TGAC_v2_gene38367, Tp57577_TGAC_v2_gene7655, Tp57577_TGAC_v2_gene39077, Tp57577_TGAC_v2_gene13614, Tp57577_TGAC_v2_gene40263, Tp57577_TGAC_v2_gene10264, Tp57577_TGAC_v2_gene13736, Tp57577_TGAC_v2_gene9028, Tp57577_TGAC_v2_gene11318, Tp57577_TGAC_v2_gene9629,
Tp57577_TGAC_v2_gene1327, Tp57577_TGAC_v2_gene2563, Tp57577_TGAC_v2_gene40814, Tp57577_TGAC_v2_gene31130, Tp57577_TGAC_v2_gene9346, Tp57577_TGAC_v2_gene32755, Tp57577_TGAC_v2_gene4725, Tp57577_TGAC_v2_gene14071, Tp57577_TGAC_v2_gene29796, Tp57577_TGAC_v2_gene6979, Tp57577_TGAC_v2_gene405, Tp57577_TGAC_v2_gene18854, Tp57577_TGAC_v2_gene25666, Tp57577_TGAC_v2_gene39730, Tp57577_TGAC_v2_gene11484, Tp57577_TGAC_v2_gene28134, Tp57577_TGAC_v2_gene22399, Tp57577_TGAC_v2_gene7223, Tp57577_TGAC_v2_gene36032, Tp57577_TGAC_v2_gene15720, Tp57577_TGAC_v2_gene7576, Tp57577_TGAC_v2_gene1075, Tp57577_TGAC_v2_gene18846, Tp57577_TGAC_v2_gene36652, Tp57577_TGAC_v2_gene5349,
Tp57577_TGAC_v2_gene14291, Tp57577_TGAC_v2_gene32879, Tp57577_TGAC_v2_gene22510, Tp57577_TGAC_v2_gene13131, Tp57577_TGAC_v2_gene36716, Tp57577_TGAC_v2_gene5401, Tp57577_TGAC_v2_gene15180, Tp57577_TGAC_v2_gene29472, Tp57577_TGAC_v2_gene10123, Tp57577_TGAC_v2_gene26806, Tp57577_TGAC_v2_gene9173, Tp57577_TGAC_v2_gene800, Tp57577_TGAC_v2_gene13820, Tp57577_TGAC_v2_gene33708, Tp57577_TGAC_v2_gene9512, Tp57577_TGAC_v2_gene6041, Tp57577_TGAC_v2_gene5061, Tp57577_TGAC_v2_gene28451, Tp57577_TGAC_v2_gene24210, Tp57577_TGAC_v2_gene33969, Tp57577_TGAC_v2_gene3845, Tp57577_TGAC_v2_gene15260, Tp57577_TGAC_v2_gene38323, Tp57577_TGAC_v2_gene21186, Tp57577_TGAC_v2_gene31027,
Tp57577_TGAC_v2_gene28332, Tp57577_TGAC_v2_gene20056

Regulon: Tp57577_TGAC_v2_gene6053 targets
